AGORA2 Alistipes shahii ERR2221103: Exchange/demand reaction
Organism: Alistipes shahii ERR2221103
82 reactions and 101 genes.

reaction | equation | compartment | EC | gene rule | PMID
Demand for ATP, Cytosolic | ATP + Water → ADP + proton + hydrogenphosphate | cytosol | - | - | -
DNA replication | → DNA replication | cytosol | - | ERR2221103.contigs.RAST.CDS.2479 and ERR2221103.contigs.RAST.CDS.2511 and ERR2221103.contigs.RAST.CDS.1602 and ERR2221103.contigs.RAST.CDS.266 and ERR2221103.contigs.RAST.CDS.1329 and ERR2221103.contigs.RAST.CDS.2480 and unknown gene and ERR2221103.contigs.RAST.CDS.2653 and unknown gene and ERR2221103.contigs.RAST.CDS.2171 and ERR2221103.contigs.RAST.CDS.2236 and unknown gene and (ERR2221103.contigs.RAST.CDS.1190 or ERR2221103.contigs.RAST.CDS.2346 or ERR2221103.contigs.RAST.CDS.2187 or ERR2221103.contigs.RAST.CDS.2928) and (ERR2221103.contigs.RAST.CDS.2764 or ERR2221103.contigs.RAST.CDS.2767 or ERR2221103.contigs.RAST.CDS.2849) and ERR2221103.contigs.RAST.CDS.1153 and ERR2221103.contigs.RAST.CDS.2492 and ERR2221103.contigs.RAST.CDS.2028 and unknown gene and ERR2221103.contigs.RAST.CDS.2826 and unknown gene and ERR2221103.contigs.RAST.CDS.2222 and unknown genes | -
Protein biosynthesis | → Protein biosynthesis | cytosol | - | ERR2221103.contigs.RAST.CDS.1842 and ERR2221103.contigs.RAST.CDS.2311 and ERR2221103.contigs.RAST.CDS.1517 and ERR2221103.contigs.RAST.CDS.513 and ERR2221103.contigs.RAST.CDS.1464 and ERR2221103.contigs.RAST.CDS.1675 and ERR2221103.contigs.RAST.CDS.1320 and ERR2221103.contigs.RAST.CDS.2555 and ERR2221103.contigs.RAST.CDS.2313 and ERR2221103.contigs.RAST.CDS.130 and ERR2221103.contigs.RAST.CDS.2301 and ERR2221103.contigs.RAST.CDS.514 and ERR2221103.contigs.RAST.CDS.2285 and ERR2221103.contigs.RAST.CDS.1297 and ERR2221103.contigs.RAST.CDS.1656 and ERR2221103.contigs.RAST.CDS.2306 and ERR2221103.contigs.RAST.CDS.2292 and ERR2221103.contigs.RAST.CDS.2312 and unknown gene and ERR2221103.contigs.RAST.CDS.2303 and unknown gene and ERR2221103.contigs.RAST.CDS.2557 and ERR2221103.contigs.RAST.CDS.2298 and ERR2221103.contigs.RAST.CDS.936 and unknown gene and ERR2221103.contigs.RAST.CDS.2280 and ERR2221103.contigs.RAST.CDS.1295 and ERR2221103.contigs.RAST.CDS.2305 and ERR2221103.contigs.RAST.CDS.1848 and ERR2221103.contigs.RAST.CDS.140 and ERR2221103.contigs.RAST.CDS.673 and ERR2221103.contigs.RAST.CDS.2297 and ERR2221103.contigs.RAST.CDS.2099 and ERR2221103.contigs.RAST.CDS.2284 and ERR2221103.contigs.RAST.CDS.2106 and ERR2221103.contigs.RAST.CDS.2569 and ERR2221103.contigs.RAST.CDS.1925 and ERR2221103.contigs.RAST.CDS.132 and ERR2221103.contigs.RAST.CDS.1664 and ERR2221103.contigs.RAST.CDS.2296 and ERR2221103.contigs.RAST.CDS.286 and unknown gene and ERR2221103.contigs.RAST.CDS.2304 and ERR2221103.contigs.RAST.CDS.958 and ERR2221103.contigs.RAST.CDS.2287 and ERR2221103.contigs.RAST.CDS.2288 and ERR2221103.contigs.RAST.CDS.857 and ERR2221103.contigs.RAST.CDS.2314 and unknown gene and ERR2221103.contigs.RAST.CDS.2858 and ERR2221103.contigs.RAST.CDS.935 and ERR2221103.contigs.RAST.CDS.1296 and unknown gene and ERR2221103.contigs.RAST.CDS.2300 and ERR2221103.contigs.RAST.CDS.1330 and ERR2221103.contigs.RAST.CDS.1603 and ERR2221103.contigs.RAST.CDS.1291 and ERR2221103.contigs.RAST.CDS.2294 and ERR2221103.contigs.RAST.CDS.2289 and ERR2221103.contigs.RAST.CDS.2299 and ERR2221103.contigs.RAST.CDS.2290 and ERR2221103.contigs.RAST.CDS.2556 and ERR2221103.contigs.RAST.CDS.2316 and ERR2221103.contigs.RAST.CDS.582 and ERR2221103.contigs.RAST.CDS.2291 and ERR2221103.contigs.RAST.CDS.2293 and ERR2221103.contigs.RAST.CDS.2882 and ERR2221103.contigs.RAST.CDS.1835 and ERR2221103.contigs.RAST.CDS.2250 and ERR2221103.contigs.RAST.CDS.2321 and ERR2221103.contigs.RAST.CDS.1857 and ERR2221103.contigs.RAST.CDS.2295 and ERR2221103.contigs.RAST.CDS.2302 and ERR2221103.contigs.RAST.CDS.2307 and ERR2221103.contigs.RAST.CDS.131 and ERR2221103.contigs.RAST.CDS.1415 and ERR2221103.contigs.RAST.CDS.858 | -
RNA transcription | → RNA transcription | cytosol | - | ERR2221103.contigs.RAST.CDS.1770 and unknown gene and ERR2221103.contigs.RAST.CDS.960 and ERR2221103.contigs.RAST.CDS.127 and ERR2221103.contigs.RAST.CDS.91 and ERR2221103.contigs.RAST.CDS.2207 and ERR2221103.contigs.RAST.CDS.128 and unknown genes and ERR2221103.contigs.RAST.CDS.382 and ERR2221103.contigs.RAST.CDS.2315 and ERR2221103.contigs.RAST.CDS.1628 | -
Boundary reactions, cytosol, leaves the system: 5-deoxyribose.
Boundary reactions, extracellular space, both ways: meso-2,6-Diaminoheptanedioate; 2-Oxobutanoate; 4-Aminobutanoate; Acetate; Adenosine; Adenosylcobalamin; L-arginine; calcium(2+); Cob(I)alamin; Cob(II)alamin; Cadmium; Citrate; Chloride; Carbon dioxide; Co2+; chromate; Cu2+; L-cysteine; Cytidine; 2-deoxyadenosine; Deoxycytidine; Deoxyguanosine; Deoxyinosine; Deoxyuridine; Fe2+; Fe3+; Folate; Formate; Fumarate; D-Galacturonate; D-glucose; D-glucuronate; L-glutamate; Glycerol; Glycerol 3-phosphate; Guanosine; Oxidized glutathione; proton; Water; Hg2+; Indole; Inosine; potassium; D-lactate; L-leucine; D-Mannose; mannotriose (beta-1,4); magnesium; Mn2+; Menaquinone 7; Sodium; Nicotinate; Ammonium; O2; octadecanoate (n-C18:0); Lead; Protoheme; hydrogenphosphate; Diphosphate; Putrescine; Raffinose; Riboflavin; L-Rhamnose; L-serine; Siroheme; sulfate; Spermidine; Stachyose; Succinate; Thiamin; Thymidine; L-tryptophan; tetradecanoate (n-C14:0); Uridine; aldehydo-D-xylose; Zinc.
Boundary reactions, cytosol, both ways: Produced biomass.